Organism: Streptomyces glaucescens. Proteins placed by automatic annotation (unreviewed entries).

Sub-pathway: IMP from hypoxanthine
Step 1 of 1: hypoxanthine phosphoribosyltransferase (EC 2.4.2.8). Genes: hpt (SGLAU_18780, A0A089XCR6)
  IMP + diphosphate = hypoxanthine + 5-phospho-alpha-D-ribose 1-diphosphate [RHEA:17973]
  GMP + diphosphate = guanine + 5-phospho-alpha-D-ribose 1-diphosphate [RHEA:25424]

Pathway: IMP biosynthesis via salvage pathway (purine metabolism) in Streptomyces glaucescens.
